Histidine metabolism in Intestinimonas timonensis
Subsystem of 1689270.3 (emmamglass/ProbioticsAndWomensHealth), a genome-scale metabolic model of Intestinimonas timonensis. It holds 12 reactions and 13 genes.
The model file names no subsystems; reactions are grouped by the subsystem or pathway that their identifiers have in BiGG, VMH, KEGG or MetaCyc, so a group may be only a fragment of its pathway.
The model names genes by KEGG entries, such as fco:FCOL_06770. These are probably homologs, not this organism's own genes.

1. 4-imidazolone-5-propanoate amidohydrolase (rxn01642_c), EC 3.5.2.7
   4-Imidazolone-5-propanoate + H2O -> N-Formimino-L-glutamate  (cytosol)
   Genes: fco:FCOL_06770

2. Imidazole acetaldehyde:NAD+ oxidoreductase (rxn32516_c), EC 1.2.1.3
   Imidazole acetaldehyde + H2O + NAD <-> 4-Imidazoleacetate + NADH + 2 H+  (cytosol)
   Genes: ibu:IB211_02280

3. Phosphoribosyladenosine Triphosphate:Pyrophosphate Phosphoribosyltransferase (rxn19213_c), EC 2.4.2.17
   ATP + PRPP -> Phosphoribosyl-ATP + PPi + H+  (cytosol)
   Genes: ibu:IB211_01550 or ibu:IB211_01551

4. Phosphoribosyl-Atp Pyrophosphatase (rxn19898_c), EC 3.6.1.31
   H2O + Phosphoribosyl-ATP -> Phosphoribosyl-AMP + PPi + 2 H+  (cytosol)
   Genes: rbp:B6259_05335

5. 1-(5-phospho-D-ribosyl)-AMP 1,6-hydrolase (rxn30697_c), EC 3.5.4.19
   H2O + Phosphoribosyl-AMP <-> phosphoribosylformiminoaicar-phosphate  (cytosol)
   Genes: ibu:IB211_01558

6. 1-(5-Phosphoribosyl)-5-[(5-Phosphoribosylamino)Methylideneamino]Imidazole-4-Carboxamide Ketol-Isomerase (rxn20608_c), EC 5.3.1.16
   phosphoribosylformiminoaicar-phosphate <-> phosphoribulosylformimino-AICAR-phosphate  (cytosol)
   Genes: ibu:IB211_01555

7. GLUTAMIDOTRANS-RXN (rxn19830_c), EC 2.4.2.-, 4.1.3.-, 4.3.2.10
   L-Glutamine + phosphoribulosylformimino-AICAR-phosphate -> D-erythro-imidazol-glycerol-phosphate + AICAR + L-Glutamate + H+  (cytosol)
   Genes: ibu:IB211_01554 or ibu:IB211_01556

8. 5-Amino-2-oxopentanoate:2-oxoglutarate aminotransferase (rxn38148_c), EC 2.6.1.9
   imidazole acetol-phosphate + L-Glutamate <-> L-histidinol-phosphate + 2-Oxoglutarate  (cytosol)
   Genes: ibu:IB211_01501

9. HISTIDPHOS-RXN (rxn30698_c), EC 3.1.3.15
   H2O + L-histidinol-phosphate -> L-Histidinol + Phosphate  (cytosol)
   Genes: ibu:IB211_02940

10. Histidinol dehydrogenase (rxn19896_c), EC 1.1.1.23
   NAD + L-Histidinol <-> NADH + H+ + L-Histidinal  (cytosol)
   Genes: ibu:IB211_01552

11. Histidinal dehydrogenase (rxn19892_c), EC 1.1.1.23
   L-Histidinal + H2O + NAD <-> L-Histidine + NADH + 2 H+  (cytosol)
   Genes: ibu:IB211_01552

12. D-erythro-1-(Imidazol-4-yl)glycerol 3-phosphate hydro-lyase (rxn30708_c), EC 4.2.1.19
   D-erythro-imidazol-glycerol-phosphate -> H2O + imidazole acetol-phosphate  (cytosol)
   Genes: ibu:IB211_01553

Genes: ibu:IB211_01501, ibu:IB211_01555, fco:FCOL_06770, ibu:IB211_02940, ibu:IB211_02280, ibu:IB211_01550, ibu:IB211_01551, ibu:IB211_01554, ibu:IB211_01556, ibu:IB211_01553, rbp:B6259_05335, ibu:IB211_01552, ibu:IB211_01558